# Protein translocation > chloroplast > inner envelope Sec2 post-import insertion system > component SecA2

Organism: Anthoceros agrestis
Source: MapMan bin assignment (PLAZA 5.0)

Genes assigned to this bin (1):
- AagrBONN_evm.TU.Sc2ySwM_362.1596

Identifier: 23.1.4.1
Parent bin: Protein translocation > chloroplast > inner envelope Sec2 post-import insertion system
